AMP biosynthesis via de novo pathway in Panacagrimonas perspica

Class: Purine metabolism. Proteins placed by automatic annotation (unreviewed entries).

Sub-pathway: AMP from IMP
Step 1 of 2: adenylosuccinate synthase (EC 6.3.4.4). Genes: purA (DFR24_4696, A0A4V3F4A0)
  IMP + L-aspartate + GTP = N(6)-(1,2-dicarboxyethyl)-AMP + GDP + phosphate + 2 H(+) [RHEA:15753]
Step 2 of 2: adenylosuccinate lyase (EC 4.3.2.2). Genes: DFR24_1429 (A0A4S3K877)
  N(6)-(1,2-dicarboxyethyl)-AMP = fumarate + AMP [RHEA:16853]
  (2S)-2-[5-amino-1-(5-phospho-beta-D-ribosyl)imidazole-4-carboxamido]succinate = 5-amino-1-(5-phospho-beta-D-ribosyl)imidazole-4-carboxamide + fumarate [RHEA:23920]
